MapMan bin: Protein modification > targeting peptide maturation > endomembrane system > site-1 protease (S1P)
Species: Sorghum bicolor
Database: MapMan bin assignment (PLAZA 5.0)
Identifier: 18.11.1.2
Parent bin: Protein modification > targeting peptide maturation > endomembrane system

Genes assigned to this bin (1):
- LOC8070876 (subtilisin-like protease SBT6.1)
